# One carbon pool by folate - Gleimia europaea
KEGG pathway geu00670
Organism: Gleimia europaea (Prokaryotes > Bacteria > Actinomycetota > Gleimia)
Genes are placed on KEGG's reference pathway by orthology. The organism may not use every step.
Class: Metabolism > Metabolism of cofactors and vitamins

C1-unit interconversion, prokaryotes (module M00140, partly present):
1) Tetrahydrofolate <=> 5,10-Methylenetetrahydrofolate. 5,10-Methylenetetrahydrofolate + Glycine + H2O <=> Tetrahydrofolate + L-Serine (R00945, EC 2.1.2.1). Catalysed by glycine hydroxymethyltransferase: glyA (CJ185_001940).
2) 5,10-Methylenetetrahydrofolate <=> 5,10-Methenyltetrahydrofolate. 5,10-Methylenetetrahydrofolate + NADP+ <=> 5,10-Methenyltetrahydrofolate + NADPH (R01220, EC 1.5.1.5). Catalysed by methylenetetrahydrofolate dehydrogenase (NADP+) / methenyltetrahydrofolate cyclohydrolase: CJ185_001945.
3) 5,10-Methenyltetrahydrofolate <=> 10-Formyltetrahydrofolate. 5,10-Methenyltetrahydrofolate + H2O <=> 10-Formyltetrahydrofolate + H+ (R01655, EC 3.5.4.9). Catalysed by methylenetetrahydrofolate dehydrogenase (NADP+) / methenyltetrahydrofolate cyclohydrolase: CJ185_001945.
4) 10-Formyltetrahydrofolate <=> Tetrahydrofolate. Reaction R00943. No gene is listed for this step.

Further reactions:
* L-Methionine => S-Adenosyl-L-methionine. Orthophosphate + Diphosphate + S-Adenosyl-L-methionine <=> ATP + L-Methionine + H2O (R00177, EC 2.5.1.6). Catalysed by S-adenosylmethionine synthetase: metK (CJ185_003250), metK (CJ185_004450), metK (CJ185_005805).
* 5,10-Methylenetetrahydrofolate <=> Dihydrofolate. dUMP + 5,10-Methylenetetrahydrofolate <=> Dihydrofolate + dTMP (R02101, EC 2.1.1.45). Catalysed by thymidylate synthase: CJ185_002480.
* Dihydrofolate <=> Tetrahydrofolate. Tetrahydrofolate + NAD+ <=> Dihydrofolate + NADH + H+ (R00936, EC 1.5.1.3). Catalysed by dihydrofolate reductase: CJ185_002430.
* Dihydrofolate <=> Tetrahydrofolate. Tetrahydrofolate + NADP+ <=> Dihydrofolate + NADPH + H+ (R00939, EC 1.5.1.3). Catalysed by dihydrofolate reductase: CJ185_002430.
* 5,10-Methenyltetrahydrofolate => Tetrahydrofolate. 5'-Phosphoribosylglycinamide + 5,10-Methenyltetrahydrofolate + H2O <=> 5'-Phosphoribosyl-N-formylglycinamide + Tetrahydrofolate (R04326, EC 2.1.2.2). Catalysed by phosphoribosylglycinamide formyltransferase 1: purN (CJ185_001895).
* 10-Formyltetrahydrofolate => Tetrahydrofolate. 10-Formyltetrahydrofolate + H2O <=> Formate + Tetrahydrofolate (R00944, EC 3.5.1.10). Catalysed by formyltetrahydrofolate deformylase: purU (CJ185_001925).
* 10-Formyltetrahydrofolate <=> Tetrahydrofolate. 10-Formyltetrahydrofolate + 5'-Phosphoribosylglycinamide <=> Tetrahydrofolate + 5'-Phosphoribosyl-N-formylglycinamide (R04325, EC 2.1.2.2). Catalysed by phosphoribosylglycinamide formyltransferase 1: purN.
* 10-Formyltetrahydrofolate <=> Tetrahydrofolate. 10-Formyltetrahydrofolate + 1-(5'-Phosphoribosyl)-5-amino-4-imidazolecarboxamide <=> Tetrahydrofolate + 1-(5'-Phosphoribosyl)-5-formamido-4-imidazolecarboxamide (R04560, EC 2.1.2.3). Catalysed by phosphoribosylaminoimidazolecarboxamide formyltransferase / IMP cyclohydrolase: purH (CJ185_001900).
* Folate => Tetrahydrofolate. Tetrahydrofolate + 2 NAD+ <=> Folate + 2 NADH + 2 H+ (R00937, EC 1.5.1.3). Catalysed by dihydrofolate reductase: CJ185_002430.
* Folate => Tetrahydrofolate. Tetrahydrofolate + 2 NADP+ <=> Folate + 2 NADPH + 2 H+ (R00940, EC 1.5.1.3). Catalysed by dihydrofolate reductase: CJ185_002430.
* Folate <=> Dihydrofolate. Dihydrofolate + NAD+ <=> Folate + NADH + H+ (R02235, EC 1.5.1.3). Catalysed by dihydrofolate reductase: CJ185_002430.
* Folate <=> Dihydrofolate. Dihydrofolate + NADP+ <=> Folate + NADPH + H+ (R02236, EC 1.5.1.3). Catalysed by dihydrofolate reductase: CJ185_002430.
